Organism: Oryza sativa ssp. indica
Source: MapMan bin assignment (PLAZA 5.0)

Genes assigned to this bin (1):
- OsR498G0101258700.01

MapMan bin: Chromatin organisation > post-translational histone modification > histone lysine methylation > JmjC group histone demethylase activities > histone demethylase (PKDM11)
Identifier: 12.3.3.8.7
Parent bin: Chromatin organisation > post-translational histone modification > histone lysine methylation > JmjC group histone demethylase activities
